Anaplerotic Reactions in Clostridium autoethanogenum DSM 10061
Subsystem of EMBL GEMs Clostridium autoethanogenum DSM 10061, a genome-scale metabolic model of Clostridium autoethanogenum DSM 10061. It holds 4 reactions and 6 genes.
The model file names no subsystems; reactions are grouped by the subsystem or pathway that their identifiers have in BiGG, VMH, KEGG or MetaCyc, so a group may be only a fragment of its pathway.

- L-Malate + NAD+ → CO2 + NADH + Pyruvate in the cytosol. Malic enzyme (NAD) (EC 1.1.1.39), encoded by WP_013239184.1 or WP_023162090.1.
- L-Malate + NADP+ → CO2 + NADPH + Pyruvate in the cytosol. Malic enzyme (NADP) (EC 1.1.1.40), encoded by WP_023162423.1 or WP_023162633.1.
- H2O + Diphosphate → H+ + 2 Phosphate in the cytosol. Inorganic diphosphatase (EC 3.6.1.1), encoded by WP_013237712.1.
- ATP + Oxaloacetate → ADP + CO2 + Phosphoenolpyruvate in the cytosol. Phosphoenolpyruvate carboxykinase (EC 4.1.1.49), encoded by WP_023162812.1.